Protoporphyrin-IX biosynthesis in Sulfitobacter guttiformis

Class: Porphyrin-containing compound metabolism. Proteins placed by automatic annotation (unreviewed entries).

Sub-pathway: 5-aminolevulinate from glycine
Step 1 of 1: 5-aminolevulinate synthase (EC 2.3.1.37). Genes: C8N30_3786 (J7FW63), C8N30_3536 (A0A420DJM1)
  succinyl-CoA + glycine + H(+) = 5-aminolevulinate + CO2 + CoA [RHEA:12921]

Sub-pathway: coproporphyrinogen-III from 5-aminolevulinate
Step 1 of 4: porphobilinogen synthase (EC 4.2.1.24). Genes: C8N30_2998 (A0A420DI28)
  2 5-aminolevulinate = porphobilinogen + 2 H2O + H(+) [RHEA:24064]
Step 2 of 4: hydroxymethylbilane synthase (EC 2.5.1.61). Genes: hemC (C8N30_3785, J7G076)
  4 porphobilinogen + H2O = hydroxymethylbilane + 4 NH4(+) [RHEA:13185]

Sub-pathway: protoporphyrin-IX from protoporphyrinogen-IX
Step 1 of 1. Genes: C8N30_1610 (A0A420DS79)
  protoporphyrinogen IX + 3 A = protoporphyrin IX + 3 AH2 [RHEA:62000]
